Menaquinone biosynthesis in Donacobius atricapilla

Class: Quinol/quinone metabolism. Proteins placed by automatic annotation (unreviewed entries).

Member: 4-hydroxybenzoate polyprenyltransferase (EC 2.5.1.39). Genes: Ubiad1 (DONATR_R00703, A0A851JD84)
  menadiol + (2E,6E,10E)-geranylgeranyl diphosphate = menaquinol-4 + diphosphate [RHEA:74083]
  all-trans-decaprenyl diphosphate + 4-hydroxybenzoate = 4-hydroxy-3-(all-trans-decaprenyl)benzoate + diphosphate [RHEA:44564]
